MapMan bin: secondary metabolism > isoprenoids > mevalonate pathway
Species: Eucalyptus grandis
Database: MapMan bin assignment (MapMan 3, Phytozome 201)
Identifier: 16.1.2.1014
Parent bin: secondary metabolism > isoprenoids > mevalonate pathway

Genes assigned to this bin (1):
- beta-pinene
